Gut microbiome atlas model msp_1983: Arginine and proline metabolism
Organism: unclassified Prevotella (metagenomic species pangenome msp_1983)
23 reactions.
The model file names no subsystems; reactions are grouped by the subsystem or pathway that their identifiers have in BiGG, VMH, KEGG or MetaCyc, so a group may be only a fragment of its pathway.

- H2O + L-Arginine => Ornithine + Urea in the cytosol. L-Arginine amidinohydrolase (EC 3.5.3.1), no gene assigned.
- L-Arginine + H+ => CO2 + Agmatine in the cytosol. L-Arginine carboxy-lyase (EC 4.1.1.19), no gene assigned.
- H2O + Agmatine => NH3 + N-Carbamoylputrescine in the cytosol. Agmatine iminohydrolase (EC 3.5.3.12), no gene assigned.
- H2O + 2 H+ + N-Carbamoylputrescine => CO2 + NH3 + Putrescine in the cytosol. N-Carbamoylputrescine amidohydrolase (EC 3.5.1.53), no gene assigned.
- Acetyl-CoA + Putrescine => CoA + H+ + N-Acetylputrescine in the cytosol. Acetyl-CoA:alkane-alpha,omega-diamine N-acetyltransferase (EC 2.3.1.57), no gene assigned.
- 2-Oxoglutarate + Putrescine <=> L-Glutamate + 4-Aminobutanal in the cytosol. putrescine:2-oxoglutarate aminotransferase (EC 2.6.1.29, 2.6.1.82), no gene assigned.
- ATP + L-Glutamate + H+ <=> ADP + L-Glutamyl 5-phosphate in the cytosol. ATP:L-glutamate 5-phosphotransferase (EC 2.7.2.11), no gene assigned.
- NADP + Phosphate + L-Glutamate5-semialdehyde <=> NADPH + L-Glutamyl 5-phosphate in the cytosol. L-Glutamate-5-semialdehyde:NADP+ 5-oxidoreductase (phosphorylationg) (EC 1.2.1.41), no gene assigned.
- Acetyl-CoA + L-Glutamate => CoA + H+ + N-Acetyl-L-glutamate in the cytosol. Acetyl-CoA:L-glutamate N-acetyltransferase (EC 2.3.1.1), no gene assigned.
- ATP + H+ + N-Acetyl-L-glutamate <=> ADP + n-acetylglutamyl-phosphate in the cytosol. ATP:N-acetyl-L-glutamate 5-phosphotransferase (EC 2.7.2.8), no gene assigned.
- NADP + Phosphate + 2-Acetamido-5-oxopentanoate <=> NADPH + n-acetylglutamyl-phosphate in the cytosol. N-Acetyl-L-glutamate-5-semialdehyde:NADP+ 5-oxidoreductase (EC 1.2.1.38), no gene assigned.
- 2-Oxoglutarate + N-Acetylornithine <=> L-Glutamate + 2-Acetamido-5-oxopentanoate in the cytosol. N2-Acetyl-L-ornithine:2-oxoglutarate aminotransferase (EC 2.6.1.11), no gene assigned.
- H2O + NADP + 4-Aminobutanal => NADPH + 2 H+ + GABA in the cytosol. 4-Aminobutyraldehyde:NAD+ oxidoreductase (EC 1.2.1.3), no gene assigned.
- H2O + NAD + 4-Aminobutanal => NADH + 2 H+ + GABA in the cytosol. 4-aminobutanal:NAD+ 1-oxidoreductase (EC 1.2.1.19, 1.2.1.3), no gene assigned.
- H2O + N-Acetylornithine => Acetate + Ornithine in the cytosol. N2-Acetyl-L-ornithine amidohydrolase (EC 3.5.1.14, 3.5.1.16), no gene assigned.
- NAD + L-Proline <=> NADH + H+ + 1-Pyrroline-5-carboxylate in the cytosol. L-Proline:NAD+ 5-oxidoreductase (EC 1.5.1.2), no gene assigned.
- NADP + L-Proline <=> NADPH + H+ + 1-Pyrroline-5-carboxylate in the cytosol. L-Proline:NADP+ 5-oxidoreductase (EC 1.5.1.2), no gene assigned.
- H2O + 4-Guanidinobutanamide => NH3 + 4-Guanidinobutanoate in the cytosol. 4-Guanidinobutanamide amidohydrolase (EC 3.5.1.4), no gene assigned.
- NAD + trans-4-Hydroxy-L-proline <=> NADH + H+ + 3-Hydroxy-L-1-pyrroline-5-carboxylate in the cytosol. trans-4-Hydroxy-L-proline:NAD+ 5-oxidoreductase (EC 1.5.1.2, 1.5.1.12), no gene assigned.
- NADP + trans-4-Hydroxy-L-proline <=> NADPH + H+ + 3-Hydroxy-L-1-pyrroline-5-carboxylate in the cytosol. trans-4-Hydroxy-L-proline:NADP+ 5-oxidoreductase (EC 1.5.1.2, 1.5.1.12), no gene assigned.
- H2O + NAD + N4-Acetylaminobutanal => NADH + 2 H+ + 4-Acetamidobutanoate in the cytosol. N4-Acetylaminobutanal:NAD+ oxidoreductase (EC 1.2.1.3), no gene assigned.
- H2O + O2 + gamma-L-Glutamylputrescine => NH3 + H2O2 + gamma-glutamyl-gamma-butyraldehyde in the cytosol. rxn05124 (EC 1.4.3.-), no gene assigned.
- Carbamoylphosphate + N2-Succinyl-L-ornithine <=> Phosphate + N-Succinyl-L-citrulline in the cytosol. carbamoyl-phosphate:N2-succinyl-L-ornithine carbamoyltransferase (EC 2.1.3.11), no gene assigned.